Acetyl-CoA biosynthesis in Candidatus Pantoea floridensis

Class: Metabolic intermediate biosynthesis. Proteins placed by automatic annotation (unreviewed entries).

Sub-pathway: acetyl-CoA from acetate
Step 1 of 2: acetate kinase (EC 2.7.2.1). Genes: ackA (SAMN06273570_3128, A0A286BX29)
  acetate + ATP = acetyl phosphate + ADP [RHEA:11352]
Step 2 of 2: phosphate acetyltransferase (EC 2.3.1.8). Genes: SAMN06273570_3127 (A0A286BX39)
  acetyl-CoA + phosphate = acetyl phosphate + CoA [RHEA:19521]
